Dimethylallyl diphosphate biosynthesis in Streptomyces calidiresistens

Class: Isoprenoid biosynthesis. Proteins placed by automatic annotation (unreviewed entries).

Sub-pathway: dimethylallyl diphosphate from (2E)-4-hydroxy-3-methylbutenyl diphosphate
Step 1 of 1: 4-hydroxy-3-methylbut-2-enyl diphosphate reductase (EC 1.17.7.4). Genes: ispH (FOE67_24525, A0A7W3T7U6)
  isopentenyl diphosphate + 2 oxidized [2Fe-2S]-[ferredoxin] + H2O = (2E)-4-hydroxy-3-methylbut-2-enyl diphosphate + 2 reduced [2Fe-2S]-[ferredoxin] + 2 H(+) [RHEA:24488]
  dimethylallyl diphosphate + 2 oxidized [2Fe-2S]-[ferredoxin] + H2O = (2E)-4-hydroxy-3-methylbut-2-enyl diphosphate + 2 reduced [2Fe-2S]-[ferredoxin] + 2 H(+) [RHEA:24825]

Sub-pathway: dimethylallyl diphosphate from isopentenyl diphosphate
Step 1 of 1: isopentenyl-diphosphate Delta-isomerase (EC 5.3.3.2). Genes: idi (FOE67_18000, A0A7W3T5K2)
  isopentenyl diphosphate = dimethylallyl diphosphate [RHEA:23284]
